# Lipoic acid metabolism - Microchaete diplosiphon
KEGG pathway mdp00785
Organism: Microchaete diplosiphon (Prokaryotes > Bacteria > Cyanobacteriota > Microchaete)
Genes are placed on KEGG's reference pathway by orthology. The organism may not use every step.
Only part of this genome's gene assignments is listed here.
Class: Metabolism > Metabolism of cofactors and vitamins

## Pyruvate oxidation, pyruvate => acetyl-CoA (module M00307, complete in this genome)
1. Pyruvate + Thiamin diphosphate => 2-(alpha-Hydroxyethyl)thiamine diphosphate. Pyruvate + Thiamin diphosphate <=> 2-(alpha-Hydroxyethyl)thiamine diphosphate + CO2 (R00014, EC 1.2.4.1). Catalysed by pyruvate dehydrogenase E1 component subunit alpha: NIES3275_19140; pyruvate dehydrogenase E1 component subunit beta: NIES3275_38830.
2. 2-(alpha-Hydroxyethyl)thiamine diphosphate + Enzyme N6-(lipoyl)lysine <=> [Dihydrolipoyllysine-residue acetyltransferase] S-acetyldihydrolipoyllysine + Thiamin diphosphate (R03270, EC 1.2.4.1). Catalysed by pyruvate dehydrogenase E1 component subunit alpha: NIES3275_19140; pyruvate dehydrogenase E1 component subunit beta: NIES3275_38830.
3. [Dihydrolipoyllysine-residue acetyltransferase] S-acetyldihydrolipoyllysine => Acetyl-CoA + Enzyme N6-(dihydrolipoyl)lysine. Acetyl-CoA + Enzyme N6-(dihydrolipoyl)lysine <=> CoA + [Dihydrolipoyllysine-residue acetyltransferase] S-acetyldihydrolipoyllysine (R02569, EC 2.3.1.12). Catalysed by pyruvate dehydrogenase E2 component (dihydrolipoyllysine-residue acetyltransferase): NIES3275_67070.
  Alternative to steps 1-3: Pyruvate => Acetyl-CoA. Pyruvate + CoA + NAD+ <=> Acetyl-CoA + CO2 + NADH + H+ (R00209, EC 1.2.1.104). Catalysed by pyruvate dehydrogenase E1 component subunit alpha: NIES3275_19140; pyruvate dehydrogenase E1 component subunit beta: NIES3275_38830; dihydrolipoyl dehydrogenase: NIES3275_41250; pyruvate dehydrogenase E2 component (dihydrolipoyllysine-residue acetyltransferase): NIES3275_67070. Alternatively: 2 Reduced ferredoxin + Acetyl-CoA + CO2 + 2 H+ <=> 2 Oxidized ferredoxin + Pyruvate + CoA (R01196, EC 1.2.7.1). Catalysed by pyruvate-ferredoxin/flavodoxin oxidoreductase: NIES3275_21160, NIES3275_51470. Alternatively: Pyruvate + CoA + Oxidized flavodoxin <=> Acetyl-CoA + CO2 + Reduced flavodoxin (R10866, EC 1.2.8.1). Catalysed by pyruvate-ferredoxin/flavodoxin oxidoreductase: NIES3275_21160, NIES3275_51470.
4. Enzyme N6-(dihydrolipoyl)lysine <=> Enzyme N6-(lipoyl)lysine. Enzyme N6-(dihydrolipoyl)lysine + NAD+ <=> Enzyme N6-(lipoyl)lysine + NADH + H+ (R07618, EC 1.8.1.4). Catalysed by dihydrolipoyl dehydrogenase: NIES3275_41250.

## Lipoic acid biosynthesis, plants and bacteria, octanoyl-ACP => dihydrolipoyl-E2/H (module M00881, complete in this genome)
1. Octanoyl-[acp] => [Lipoyl-carrier protein E2]-N6-octanoyl-L-lysine. Octanoyl-[acp] + Lipoyl-carrier protein E2 <=> [Lipoyl-carrier protein E2]-N6-octanoyl-L-lysine + Acyl-carrier protein (R12427, EC 2.3.1.181). Catalysed by lipoyl(octanoyl) transferase: NIES3275_53280.
2. [Lipoyl-carrier protein E2]-N6-octanoyl-L-lysine => Enzyme N6-(dihydrolipoyl)lysine. [Lipoyl-carrier protein E2]-N6-octanoyl-L-lysine + [Fe-S] cluster scaffold protein carrying a [4Fe-4S]2+ cluster + 2 S-Adenosyl-L-methionine + 2 Reduced [2Fe-2S] ferredoxin + 8 H+ <=> Enzyme N6-(dihydrolipoyl)lysine + [Fe-S] cluster scaffold protein + 2 Hydrogen sulfide + 4 Fe2+ + 2 L-Methionine + 2 5'-Deoxyadenosine + 2 Oxidized [2Fe-2S] ferredoxin (R12423, EC 2.8.1.8). Catalysed by lipoyl synthase: NIES3275_20400, NIES3275_52120.
3. From the substrate of step 1: Octanoyl-[acp] => [Glycine cleavage system H]-N6-octanoyl-L-lysine. Octanoyl-[acp] + Glycine cleavage system H <=> [Glycine cleavage system H]-N6-octanoyl-L-lysine + Acyl-carrier protein (R12428, EC 2.3.1.181). Catalysed by lipoyl(octanoyl) transferase: NIES3275_53280.
4. [Glycine cleavage system H]-N6-octanoyl-L-lysine => Dihydrolipoylprotein. [Glycine cleavage system H]-N6-octanoyl-L-lysine + [Fe-S] cluster scaffold protein carrying a [4Fe-4S]2+ cluster + 2 S-Adenosyl-L-methionine + 2 Reduced [2Fe-2S] ferredoxin + 8 H+ <=> Dihydrolipoylprotein + [Fe-S] cluster scaffold protein + 2 Hydrogen sulfide + 4 Fe2+ + 2 L-Methionine + 2 5'-Deoxyadenosine + 2 Oxidized [2Fe-2S] ferredoxin (R12424, EC 2.8.1.8). Catalysed by lipoyl synthase: NIES3275_20400, NIES3275_52120.

## Glycine cleavage system (module M00621, complete in this genome)
1. Glycine + Lipoylprotein <=> [Protein]-S8-aminomethyldihydrolipoyllysine + CO2 (R03425, EC 1.4.4.2). Catalysed by glycine cleavage system P protein (glycine dehydrogenase): NIES3275_66990.
2. [Protein]-S8-aminomethyldihydrolipoyllysine + Tetrahydrofolate <=> Dihydrolipoylprotein + 5,10-Methylenetetrahydrofolate + Ammonia (R04125, EC 2.1.2.10). Catalysed by glycine cleavage system T protein (aminomethyltransferase): NIES3275_66970.
3. Dihydrolipoylprotein <=> Lipoylprotein. Dihydrolipoylprotein + NAD+ <=> Lipoylprotein + NADH + H+ (R03815, EC 1.8.1.4). Catalysed by dihydrolipoyl dehydrogenase: NIES3275_41250.
4. From the substrate of step 2: Glycine + Tetrahydrofolate => Ammonia + 5,10-Methylenetetrahydrofolate. Glycine + Tetrahydrofolate + NAD+ <=> 5,10-Methylenetetrahydrofolate + Ammonia + CO2 + NADH + H+ (R01221, EC 1.4.1.27). Catalysed by glycine cleavage system P protein (glycine dehydrogenase): NIES3275_66990; dihydrolipoyl dehydrogenase: NIES3275_41250; glycine cleavage system T protein (aminomethyltransferase): NIES3275_66970.

## Further reactions
  (R)-Lipoate => Lipoyl-AMP. ATP + (R)-Lipoate <=> Diphosphate + Lipoyl-AMP (R07770, EC 6.3.1.20). Catalysed by lipoate---protein ligase: NIES3275_04540.
  Octanoic acid => [Lipoyl-carrier protein E2]-N6-octanoyl-L-lysine. ATP + Octanoic acid + Lipoyl-carrier protein E2 <=> [Lipoyl-carrier protein E2]-N6-octanoyl-L-lysine + AMP + Diphosphate (R12429, EC 6.3.1.20). Catalysed by lipoate---protein ligase: NIES3275_04540.
  (R)-Lipoate => Lipoylprotein. ATP + (R)-Lipoate + Glycine cleavage system H <=> Lipoylprotein + AMP + Diphosphate (R12433, EC 6.3.1.20). Catalysed by lipoate---protein ligase: NIES3275_04540.
  Dihydrolipoate => Dihydrolipoyl-AMP. ATP + Dihydrolipoate <=> Dihydrolipoyl-AMP + Diphosphate (R12434). Catalysed by lipoate---protein ligase: NIES3275_04540.
  (R)-Lipoate => Enzyme N6-(lipoyl)lysine. ATP + (R)-Lipoate + Lipoyl-carrier protein E2 <=> Enzyme N6-(lipoyl)lysine + AMP + Diphosphate (R12449, EC 6.3.1.20). Catalysed by lipoate---protein ligase: NIES3275_04540.

## Modules complete in this genome
  Glycine cleavage system (M00621)
  Pyruvate oxidation, pyruvate => acetyl-CoA (M00307)
  Lipoic acid biosynthesis, plants and bacteria, octanoyl-ACP => dihydrolipoyl-E2/H (M00881)
